Glycolysis in Olsenella uli DSM 7084

Class: Carbohydrate degradation. Proteins placed by automatic annotation (unreviewed entries).

Sub-pathway: D-glyceraldehyde 3-phosphate and glycerone phosphate from D-glucose
Step 2 of 4: glucose-6-phosphate isomerase (EC 5.3.1.9). Genes: Olsu_1417 (E1QWL7), pgi (Olsu_1733, E1QXG8)
  alpha-D-glucose 6-phosphate = beta-D-fructose 6-phosphate [RHEA:11816]
Step 3 of 4: diphosphate--fructose-6-phosphate 1-phosphotransferase (EC 2.7.1.90). Genes: pfp (Olsu_0493, E1QYZ4)
  beta-D-fructose 6-phosphate + diphosphate = beta-D-fructose 1,6-bisphosphate + phosphate + H(+) [RHEA:13613]

Sub-pathway: D-glyceraldehyde 3-phosphate from glycerone phosphate
Step 1 of 1: triose-phosphate isomerase (EC 5.3.1.1). Genes: tpiA (Olsu_1268, E1QW71)
  D-glyceraldehyde 3-phosphate = dihydroxyacetone phosphate [RHEA:18585]

Sub-pathway: pyruvate from D-glyceraldehyde 3-phosphate
Step 2 of 5: phosphoglycerate kinase (EC 2.7.2.3). Genes: pgk (Olsu_1269, E1QW72)
  (2R)-3-phosphoglycerate + ATP = (2R)-3-phospho-glyceroyl phosphate + ADP [RHEA:14801]
Step 3 of 5: phosphoglycerate mutase (2,3-diphosphoglycerate-dependent) (EC 5.4.2.11); phosphoglycerate mutase (2,3-diphosphoglycerate-independent) (EC 5.4.2.12). Genes: gpmA (Olsu_0244, E1QYA8)
  (2R)-2-phosphoglycerate = (2R)-3-phosphoglycerate [RHEA:15901]
Step 4 of 5: phosphopyruvate hydratase (EC 4.2.1.11). Genes: eno (Olsu_0361, E1QYM1)
  (2R)-2-phosphoglycerate = phosphoenolpyruvate + H2O [RHEA:10164]
Step 5 of 5: pyruvate kinase (EC 2.7.1.40). Genes: Olsu_0549 (E1QZ50)
  pyruvate + ATP = phosphoenolpyruvate + ADP + H(+) [RHEA:18157]

Not placed at a step:
Other members. Genes: Olsu_1178 (E1QVY5)
